Dimethylallyl diphosphate biosynthesis in Candidatus Accumulibacter phosphatis

Class: Isoprenoid biosynthesis. Proteins placed by automatic annotation (unreviewed entries).

Sub-pathway: dimethylallyl diphosphate from (2E)-4-hydroxy-3-methylbutenyl diphosphate
Step 1 of 1: 4-hydroxy-3-methylbut-2-enyl diphosphate reductase (EC 1.17.7.4). Genes: ispH (ACCUM_2920, A0A5S4EQ59)
  isopentenyl diphosphate + 2 oxidized [2Fe-2S]-[ferredoxin] + H2O = (2E)-4-hydroxy-3-methylbut-2-enyl diphosphate + 2 reduced [2Fe-2S]-[ferredoxin] + 2 H(+) [RHEA:24488]
  dimethylallyl diphosphate + 2 oxidized [2Fe-2S]-[ferredoxin] + H2O = (2E)-4-hydroxy-3-methylbut-2-enyl diphosphate + 2 reduced [2Fe-2S]-[ferredoxin] + 2 H(+) [RHEA:24825]
